MapMan bin: Cell wall organisation > hemicellulose > xylan > modification and degradation
Species: Davidia involucrata
Database: MapMan bin assignment (PLAZA 5.0)
Identifier: 21.2.2.2
Parent bin: Cell wall organisation > hemicellulose > xylan
Child terms with annotated genes: Cell wall organisation > hemicellulose > xylan > modification and degradation > O-acetyltransferase (RWA) (5); Cell wall organisation > hemicellulose > xylan > modification and degradation > xylan O-acetyltransferase (XOAT) (18); Cell wall organisation > hemicellulose > xylan > modification and degradation > glucuronoxylan 4-O-methyltransferase (3); Cell wall organisation > hemicellulose > xylan > modification and degradation > endo-beta-1,4-xylanase (2)

Cell wall organisation > hemicellulose > xylan > modification and degradation > O-acetyltransferase (RWA) (5):
- Dinv30705
- Dinv44259
- Dinv15140
- Dinv32288
- Dinv32289

Cell wall organisation > hemicellulose > xylan > modification and degradation > xylan O-acetyltransferase (XOAT) (18):
Dinv01791, Dinv03020, Dinv03913, Dinv03914, Dinv08441, Dinv10584, Dinv10612, Dinv12151, Dinv12152, Dinv12157, Dinv12159, Dinv12160, Dinv18347, Dinv21744, Dinv21783, Dinv35389, Dinv35392, Dinv35393

Cell wall organisation > hemicellulose > xylan > modification and degradation > glucuronoxylan 4-O-methyltransferase (3):
- Dinv19429
- Dinv29611
- Dinv41795

Cell wall organisation > hemicellulose > xylan > modification and degradation > endo-beta-1,4-xylanase (2):
- Dinv01226
- Dinv44916
